Organism: Drosophila persimilis. Proteins placed by automatic annotation (unreviewed entries).

Member: glycogen(starch) synthase (EC 2.4.1.11). Genes: Dper\GL21689 (Dper_GL21689, B4GF43)
  [(1->4)-alpha-D-glucosyl](n) + UDP-alpha-D-glucose = [(1->4)-alpha-D-glucosyl](n+1) + UDP + H(+) [RHEA:18549]
Member: UTP--glucose-1-phosphate uridylyltransferase (EC 2.7.7.9). Genes: Dper\GL18418 (Dper_GL18418, B4HA64)
  alpha-D-glucose 1-phosphate + UTP + H(+) = UDP-alpha-D-glucose + diphosphate [RHEA:19889]

Pathway: glycogen biosynthesis (glycan biosynthesis) in Drosophila persimilis.
